A KEGG organism pathway
Organism: Alicyclobacillus acidoterrestris (Prokaryotes > Bacteria > Bacilli > Alicyclobacillus)
The steps and any description are KEGG's general ones. This genome's genes are matched to them by orthology.

Interactions and regulation (reference wiring, genes placed by orthology)
K1I37_06455 [MMAB]/K1I37_11150 [MMAB] activates Cob(II)alamin by binding.

Genes
K1I37_06455: cob(I)yrinic acid a,c-diamide adenosyltransferase [K00798; EC 2.5.1.17]
K1I37_11150: cob(I)yrinic acid a,c-diamide adenosyltransferase [K00798; EC 2.5.1.17]
metH (K1I37_10850): methionine synthase [K00548; EC 2.1.1.13]

The pathway described above: Cobalamin transport and metabolism - Alicyclobacillus acidoterrestris
KEGG pathway aaco04980
Class: Organismal Systems > Digestive system
